Thhalv10016913m.g targets (part 2 of 2)
Eutrema salsugineum, PlantRegMap

Method: promoter scan with the factor's binding motif, no further support

Genes with the motif in their promoter, continued:
Thhalv10014379m.g, Thhalv10009569m.g, Thhalv10016967m.g, Thhalv10003863m.g, Thhalv10012613m.g, Thhalv10011182m.g, Thhalv10023995m.g, Thhalv10007732m.g, Thhalv10012635m.g, Thhalv10029444m.g, Thhalv10005999m.g, Thhalv10021597m.g, Thhalv10001792m.g, Thhalv10024252m.g, Thhalv10018047m.g, Thhalv10012124m.g, Thhalv10008116m.g, Thhalv10017546m.g, Thhalv10021602m.g, Thhalv10020676m.g, Thhalv10022386m.g, Thhalv10009403m.g, Thhalv10003373m.g, Thhalv10008219m.g, Thhalv10009522m.g,
Thhalv10029367m.g, Thhalv10019504m.g, Thhalv10022149m.g, Thhalv10015650m.g, Thhalv10018520m.g, Thhalv10019684m.g, Thhalv10003092m.g, Thhalv10000748m.g, Thhalv10025774m.g, Thhalv10008269m.g, Thhalv10000858m.g, Thhalv10023993m.g, Thhalv10025348m.g, Thhalv10011154m.g, Thhalv10012191m.g, Thhalv10015430m.g, Thhalv10006743m.g, Thhalv10000707m.g, Thhalv10023767m.g, Thhalv10011597m.g, Thhalv10028115m.g, Thhalv10021446m.g, Thhalv10015448m.g, Thhalv10002073m.g, Thhalv10006620m.g,
Thhalv10013666m.g, Thhalv10005720m.g, Thhalv10009976m.g, Thhalv10019528m.g, Thhalv10027239m.g, Thhalv10013162m.g, Thhalv10006630m.g, Thhalv10000790m.g, Thhalv10021359m.g, Thhalv10024183m.g, Thhalv10011651m.g, Thhalv10024536m.g, Thhalv10012383m.g, Thhalv10018033m.g, Thhalv10012828m.g, Thhalv10004729m.g, Thhalv10028917m.g, Thhalv10018593m.g, Thhalv10016160m.g, Thhalv10022891m.g, Thhalv10026817m.g, Thhalv10004534m.g, Thhalv10025826m.g, Thhalv10011453m.g, Thhalv10004827m.g,
Thhalv10011933m.g, Thhalv10028927m.g, Thhalv10022970m.g, Thhalv10007766m.g, Thhalv10028990m.g, Thhalv10019877m.g, Thhalv10027575m.g, Thhalv10003761m.g, Thhalv10019732m.g, Thhalv10004187m.g, Thhalv10008934m.g, Thhalv10000037m.g, Thhalv10010477m.g, Thhalv10021500m.g, Thhalv10023978m.g, Thhalv10005694m.g, Thhalv10026442m.g, Thhalv10008536m.g, Thhalv10003343m.g, Thhalv10020592m.g, Thhalv10005635m.g, Thhalv10006811m.g, Thhalv10001682m.g, Thhalv10019566m.g, Thhalv10001469m.g,
Thhalv10004588m.g, Thhalv10014317m.g, Thhalv10008823m.g, Thhalv10020475m.g, Thhalv10017165m.g, Thhalv10012771m.g, Thhalv10016233m.g, Thhalv10009354m.g, Thhalv10017529m.g, Thhalv10019334m.g, Thhalv10008126m.g, Thhalv10006323m.g, Thhalv10011689m.g, Thhalv10012222m.g, Thhalv10009087m.g, Thhalv10008580m.g, Thhalv10003171m.g, Thhalv10008499m.g, Thhalv10013373m.g, Thhalv10017130m.g, Thhalv10000853m.g, Thhalv10028256m.g, Thhalv10028509m.g, Thhalv10017887m.g, Thhalv10019527m.g,
Thhalv10011120m.g, Thhalv10021455m.g, Thhalv10005777m.g, Thhalv10016322m.g, Thhalv10024991m.g, Thhalv10022319m.g, Thhalv10007409m.g, Thhalv10027459m.g, Thhalv10019654m.g, Thhalv10015814m.g, Thhalv10008149m.g, Thhalv10012400m.g, Thhalv10026112m.g, Thhalv10029132m.g, Thhalv10024508m.g, Thhalv10027801m.g, Thhalv10001141m.g, Thhalv10008047m.g, Thhalv10002235m.g, Thhalv10006631m.g, Thhalv10015769m.g, Thhalv10006653m.g, Thhalv10006007m.g, Thhalv10005840m.g, Thhalv10000431m.g,
Thhalv10017440m.g, Thhalv10013482m.g, Thhalv10029466m.g, Thhalv10027338m.g, Thhalv10020646m.g, Thhalv10005461m.g, Thhalv10023036m.g, Thhalv10012647m.g, Thhalv10027096m.g, Thhalv10023098m.g, Thhalv10025863m.g, Thhalv10002173m.g, Thhalv10003832m.g, Thhalv10009239m.g, Thhalv10023337m.g, Thhalv10012032m.g, Thhalv10016481m.g, Thhalv10019785m.g, Thhalv10001095m.g, Thhalv10000634m.g, Thhalv10002902m.g, Thhalv10019188m.g, Thhalv10019781m.g, Thhalv10022385m.g, Thhalv10026261m.g,
Thhalv10001651m.g, Thhalv10028085m.g, Thhalv10029273m.g, Thhalv10023794m.g, Thhalv10024985m.g, Thhalv10024081m.g, Thhalv10012073m.g, Thhalv10015830m.g, Thhalv10006487m.g, Thhalv10007186m.g, Thhalv10006088m.g, Thhalv10018709m.g, Thhalv10015867m.g, Thhalv10007508m.g, Thhalv10029286m.g, Thhalv10026431m.g, Thhalv10002394m.g, Thhalv10010577m.g, Thhalv10016487m.g, Thhalv10027406m.g, Thhalv10022842m.g, Thhalv10018512m.g, Thhalv10026503m.g, Thhalv10025666m.g, Thhalv10025248m.g,
Thhalv10017356m.g, Thhalv10023138m.g, Thhalv10011376m.g, Thhalv10024312m.g, Thhalv10024110m.g, Thhalv10029458m.g, Thhalv10008700m.g, Thhalv10010899m.g, Thhalv10006359m.g, Thhalv10020479m.g, Thhalv10011366m.g, Thhalv10007613m.g, Thhalv10009835m.g, Thhalv10002451m.g, Thhalv10019308m.g, Thhalv10015081m.g, Thhalv10002718m.g, Thhalv10026796m.g, Thhalv10008466m.g, Thhalv10004443m.g, Thhalv10014093m.g, Thhalv10022725m.g, Thhalv10005914m.g, Thhalv10000260m.g, Thhalv10011156m.g,
Thhalv10008843m.g, Thhalv10022726m.g, Thhalv10026999m.g, Thhalv10015353m.g, Thhalv10027031m.g, Thhalv10026959m.g, Thhalv10002200m.g, Thhalv10012207m.g, Thhalv10012339m.g, Thhalv10029282m.g, Thhalv10003066m.g, Thhalv10001745m.g, Thhalv10010127m.g, Thhalv10023558m.g, Thhalv10019573m.g, Thhalv10002896m.g, Thhalv10008810m.g, Thhalv10009726m.g, Thhalv10017893m.g, Thhalv10017843m.g, Thhalv10013029m.g, Thhalv10003743m.g, Thhalv10024843m.g, Thhalv10012466m.g, Thhalv10008680m.g,
Thhalv10029259m.g, Thhalv10000175m.g, Thhalv10001286m.g, Thhalv10004936m.g, Thhalv10010148m.g, Thhalv10012833m.g, Thhalv10001599m.g, Thhalv10014873m.g, Thhalv10019458m.g, Thhalv10010102m.g, Thhalv10001107m.g, Thhalv10016218m.g, Thhalv10026818m.g, Thhalv10025786m.g, Thhalv10017066m.g, Thhalv10005154m.g, Thhalv10013587m.g, Thhalv10020136m.g, Thhalv10019452m.g, Thhalv10017857m.g, Thhalv10026900m.g, Thhalv10020707m.g, Thhalv10003104m.g, Thhalv10010198m.g, Thhalv10019307m.g,
Thhalv10018532m.g, Thhalv10003065m.g, Thhalv10017593m.g, Thhalv10008923m.g, Thhalv10019764m.g, Thhalv10027329m.g, Thhalv10009678m.g, Thhalv10023052m.g, Thhalv10007172m.g, Thhalv10019838m.g, Thhalv10028253m.g, Thhalv10014349m.g, Thhalv10017041m.g, Thhalv10012885m.g, Thhalv10011513m.g, Thhalv10006667m.g, Thhalv10003830m.g, Thhalv10005928m.g, Thhalv10011254m.g, Thhalv10020099m.g, Thhalv10003979m.g, Thhalv10003850m.g, Thhalv10013394m.g, Thhalv10006622m.g, Thhalv10005289m.g,
Thhalv10027469m.g, Thhalv10018097m.g, Thhalv10006969m.g, Thhalv10027589m.g, Thhalv10013951m.g, Thhalv10021004m.g, Thhalv10003449m.g, Thhalv10016794m.g, Thhalv10023148m.g, Thhalv10019859m.g, Thhalv10018010m.g, Thhalv10008694m.g, Thhalv10007679m.g, Thhalv10003351m.g, Thhalv10003552m.g, Thhalv10007045m.g, Thhalv10013127m.g, Thhalv10022270m.g, Thhalv10008612m.g, Thhalv10004283m.g, Thhalv10027697m.g, Thhalv10019117m.g, Thhalv10015688m.g, Thhalv10009695m.g, Thhalv10017812m.g,
Thhalv10019597m.g, Thhalv10005467m.g, Thhalv10020660m.g, Thhalv10020316m.g, Thhalv10027504m.g, Thhalv10014801m.g, Thhalv10002477m.g, Thhalv10009186m.g, Thhalv10004663m.g, Thhalv10008588m.g, Thhalv10002887m.g, Thhalv10003043m.g, Thhalv10002233m.g, Thhalv10022151m.g, Thhalv10015242m.g, Thhalv10013018m.g, Thhalv10022297m.g, Thhalv10006606m.g, Thhalv10013236m.g, Thhalv10002893m.g, Thhalv10021617m.g, Thhalv10009224m.g, Thhalv10021873m.g, Thhalv10012954m.g, Thhalv10013240m.g,
Thhalv10016892m.g, Thhalv10028043m.g, Thhalv10002642m.g, Thhalv10017473m.g, Thhalv10019186m.g, Thhalv10021803m.g, Thhalv10017945m.g, Thhalv10027211m.g, Thhalv10009955m.g, Thhalv10023043m.g, Thhalv10003769m.g, Thhalv10002674m.g, Thhalv10016499m.g, Thhalv10018075m.g, Thhalv10012903m.g, Thhalv10018644m.g, Thhalv10006776m.g, Thhalv10019931m.g, Thhalv10026104m.g, Thhalv10011352m.g, Thhalv10020792m.g, Thhalv10026660m.g, Thhalv10007648m.g, Thhalv10001069m.g, Thhalv10026798m.g,
Thhalv10007020m.g, Thhalv10001104m.g, Thhalv10001936m.g, Thhalv10008196m.g, Thhalv10000172m.g, Thhalv10005713m.g, Thhalv10024394m.g, Thhalv10021963m.g, Thhalv10006176m.g, Thhalv10009287m.g, Thhalv10020796m.g, Thhalv10000415m.g, Thhalv10020428m.g, Thhalv10013189m.g, Thhalv10026329m.g, Thhalv10029278m.g, Thhalv10017027m.g, Thhalv10021916m.g, Thhalv10004604m.g, Thhalv10025679m.g, Thhalv10015667m.g, Thhalv10003495m.g, Thhalv10026577m.g, Thhalv10005863m.g, Thhalv10006614m.g,
Thhalv10001773m.g, Thhalv10023328m.g, Thhalv10011432m.g, Thhalv10024869m.g, Thhalv10017710m.g, Thhalv10008078m.g, Thhalv10016206m.g, Thhalv10019441m.g, Thhalv10005293m.g, Thhalv10029147m.g, Thhalv10007233m.g, Thhalv10019327m.g, Thhalv10021414m.g, Thhalv10021504m.g, Thhalv10000816m.g, Thhalv10016494m.g, Thhalv10008818m.g, Thhalv10010312m.g, Thhalv10015359m.g, Thhalv10027951m.g, Thhalv10000920m.g, Thhalv10025111m.g, Thhalv10013222m.g, Thhalv10006327m.g, Thhalv10028272m.g,
Thhalv10011356m.g, Thhalv10001269m.g, Thhalv10023488m.g, Thhalv10017741m.g, Thhalv10013441m.g, Thhalv10027826m.g, Thhalv10009486m.g, Thhalv10013725m.g, Thhalv10018785m.g, Thhalv10012377m.g, Thhalv10008779m.g, Thhalv10011640m.g, Thhalv10000730m.g, Thhalv10005102m.g, Thhalv10011944m.g, Thhalv10026793m.g, Thhalv10013431m.g, Thhalv10008985m.g, Thhalv10017929m.g, Thhalv10003597m.g, Thhalv10001158m.g, Thhalv10001790m.g, Thhalv10024673m.g, Thhalv10019867m.g, Thhalv10016390m.g,
Thhalv10006816m.g, Thhalv10000445m.g, Thhalv10002411m.g, Thhalv10029064m.g, Thhalv10024198m.g, Thhalv10011986m.g, Thhalv10019560m.g, Thhalv10020061m.g, Thhalv10005582m.g, Thhalv10013122m.g, Thhalv10017883m.g, Thhalv10025039m.g, Thhalv10011735m.g, Thhalv10015566m.g, Thhalv10000538m.g, Thhalv10000214m.g, Thhalv10028263m.g, Thhalv10024099m.g, Thhalv10025848m.g, Thhalv10020852m.g, Thhalv10003087m.g, Thhalv10029332m.g, Thhalv10026834m.g, Thhalv10008312m.g, Thhalv10027771m.g,
Thhalv10023709m.g, Thhalv10012298m.g, Thhalv10019143m.g, Thhalv10001228m.g, Thhalv10015604m.g, Thhalv10000583m.g, Thhalv10018093m.g, Thhalv10006319m.g, Thhalv10026857m.g, Thhalv10011950m.g, Thhalv10007411m.g, Thhalv10028540m.g, Thhalv10026169m.g, Thhalv10019627m.g, Thhalv10003736m.g, Thhalv10010178m.g, Thhalv10014783m.g, Thhalv10016005m.g, Thhalv10022886m.g, Thhalv10017367m.g, Thhalv10026388m.g, Thhalv10015510m.g, Thhalv10014007m.g, Thhalv10024871m.g, Thhalv10002446m.g,
Thhalv10014609m.g, Thhalv10001142m.g, Thhalv10003287m.g, Thhalv10003261m.g, Thhalv10018847m.g, Thhalv10016232m.g, Thhalv10014202m.g, Thhalv10021788m.g, Thhalv10007385m.g, Thhalv10015533m.g, Thhalv10025122m.g, Thhalv10003670m.g, Thhalv10006190m.g, Thhalv10015678m.g, Thhalv10017828m.g, Thhalv10021129m.g, Thhalv10021970m.g, Thhalv10023629m.g, Thhalv10022489m.g, Thhalv10019056m.g, Thhalv10003952m.g, Thhalv10001399m.g, Thhalv10020885m.g, Thhalv10002158m.g, Thhalv10002844m.g,
Thhalv10027818m.g, Thhalv10022076m.g, Thhalv10007602m.g, Thhalv10014740m.g, Thhalv10024079m.g, Thhalv10017763m.g, Thhalv10027647m.g, Thhalv10022773m.g, Thhalv10011138m.g, Thhalv10022187m.g, Thhalv10028111m.g, Thhalv10007046m.g, Thhalv10022679m.g, Thhalv10027425m.g, Thhalv10029225m.g, Thhalv10014759m.g, Thhalv10020503m.g, Thhalv10022137m.g, Thhalv10028676m.g, Thhalv10027375m.g, Thhalv10025001m.g, Thhalv10023973m.g, Thhalv10015658m.g, Thhalv10005298m.g, Thhalv10022396m.g,
Thhalv10021841m.g, Thhalv10019812m.g, Thhalv10024323m.g, Thhalv10011018m.g, Thhalv10002852m.g, Thhalv10027071m.g, Thhalv10009927m.g, Thhalv10026741m.g, Thhalv10026232m.g, Thhalv10002392m.g, Thhalv10017686m.g, Thhalv10028897m.g, Thhalv10007252m.g, Thhalv10008786m.g, Thhalv10021376m.g, Thhalv10023416m.g, Thhalv10028932m.g, Thhalv10007777m.g, Thhalv10015680m.g, Thhalv10022316m.g, Thhalv10008399m.g, Thhalv10026533m.g, Thhalv10021544m.g, Thhalv10022165m.g, Thhalv10000728m.g,
Thhalv10026330m.g, Thhalv10002332m.g, Thhalv10011997m.g, Thhalv10028977m.g, Thhalv10002751m.g, Thhalv10028650m.g, Thhalv10017175m.g, Thhalv10014588m.g, Thhalv10006371m.g, Thhalv10025473m.g, Thhalv10005827m.g, Thhalv10004418m.g, Thhalv10013397m.g, Thhalv10015817m.g, Thhalv10010675m.g, Thhalv10006826m.g, Thhalv10015720m.g, Thhalv10003391m.g, Thhalv10011413m.g, Thhalv10013250m.g, Thhalv10000462m.g, Thhalv10013761m.g, Thhalv10027574m.g, Thhalv10014054m.g, Thhalv10009766m.g,
Thhalv10024033m.g, Thhalv10014178m.g, Thhalv10023646m.g, Thhalv10007474m.g, Thhalv10021527m.g, Thhalv10005521m.g, Thhalv10027786m.g, Thhalv10003644m.g, Thhalv10002491m.g, Thhalv10007370m.g, Thhalv10006480m.g, Thhalv10013289m.g, Thhalv10018347m.g, Thhalv10026651m.g, Thhalv10023182m.g, Thhalv10023076m.g, Thhalv10002735m.g, Thhalv10022476m.g, Thhalv10021724m.g, Thhalv10026745m.g, Thhalv10024567m.g, Thhalv10021565m.g, Thhalv10022689m.g, Thhalv10013019m.g, Thhalv10007881m.g,
Thhalv10012358m.g, Thhalv10010605m.g, Thhalv10013115m.g, Thhalv10014539m.g, Thhalv10023944m.g, Thhalv10026286m.g, Thhalv10024745m.g, Thhalv10028367m.g, Thhalv10004346m.g, Thhalv10005481m.g, Thhalv10012826m.g, Thhalv10017453m.g, Thhalv10004793m.g, Thhalv10003354m.g, Thhalv10013614m.g, Thhalv10028980m.g, Thhalv10022408m.g, Thhalv10009815m.g, Thhalv10020287m.g, Thhalv10010270m.g, Thhalv10027398m.g, Thhalv10005957m.g, Thhalv10002988m.g, Thhalv10015732m.g, Thhalv10021204m.g,
Thhalv10021596m.g, Thhalv10010244m.g, Thhalv10023586m.g, Thhalv10024117m.g, Thhalv10019127m.g, Thhalv10018615m.g, Thhalv10011478m.g, Thhalv10020048m.g, Thhalv10014018m.g, Thhalv10029427m.g, Thhalv10017205m.g, Thhalv10022703m.g, Thhalv10024397m.g, Thhalv10000182m.g, Thhalv10003184m.g, Thhalv10017664m.g, Thhalv10001155m.g, Thhalv10010850m.g, Thhalv10003754m.g, Thhalv10003550m.g, Thhalv10026083m.g, Thhalv10020849m.g, Thhalv10022335m.g, Thhalv10007520m.g, Thhalv10014631m.g,
Thhalv10000680m.g, Thhalv10021822m.g, Thhalv10024174m.g, Thhalv10016478m.g, Thhalv10028948m.g, Thhalv10011169m.g, Thhalv10006738m.g, Thhalv10013594m.g, Thhalv10003166m.g, Thhalv10011441m.g, Thhalv10011517m.g, Thhalv10026175m.g, Thhalv10005766m.g, Thhalv10015918m.g, Thhalv10009527m.g, Thhalv10015599m.g, Thhalv10009874m.g, Thhalv10002203m.g, Thhalv10018745m.g, Thhalv10010761m.g, Thhalv10014118m.g, Thhalv10005331m.g, Thhalv10012168m.g, Thhalv10007025m.g, Thhalv10012773m.g,
Thhalv10003519m.g, Thhalv10015138m.g, Thhalv10020094m.g, Thhalv10009120m.g, Thhalv10027116m.g, Thhalv10020240m.g, Thhalv10022774m.g, Thhalv10028442m.g, Thhalv10010518m.g, Thhalv10012699m.g, Thhalv10020259m.g, Thhalv10007470m.g, Thhalv10026728m.g, Thhalv10019674m.g, Thhalv10001970m.g, Thhalv10018583m.g, Thhalv10010080m.g, Thhalv10003352m.g, Thhalv10023443m.g, Thhalv10022208m.g, Thhalv10014216m.g, Thhalv10029017m.g, Thhalv10022826m.g, Thhalv10012322m.g, Thhalv10006953m.g,
Thhalv10011001m.g, Thhalv10017019m.g, Thhalv10024771m.g, Thhalv10000609m.g, Thhalv10024453m.g, Thhalv10012388m.g, Thhalv10027665m.g, Thhalv10025705m.g, Thhalv10004532m.g, Thhalv10003431m.g, Thhalv10009701m.g, Thhalv10013150m.g, Thhalv10001856m.g, Thhalv10026439m.g, Thhalv10002766m.g, Thhalv10013871m.g, Thhalv10003211m.g, Thhalv10016652m.g, Thhalv10010036m.g, Thhalv10017306m.g, Thhalv10011334m.g, Thhalv10015013m.g, Thhalv10007469m.g, Thhalv10000348m.g, Thhalv10026459m.g,
Thhalv10005364m.g, Thhalv10012900m.g, Thhalv10002274m.g, Thhalv10023185m.g, Thhalv10009296m.g, Thhalv10009924m.g, Thhalv10021884m.g, Thhalv10022331m.g, Thhalv10012239m.g, Thhalv10009258m.g, Thhalv10010349m.g, Thhalv10023805m.g, Thhalv10021067m.g, Thhalv10028335m.g, Thhalv10019864m.g, Thhalv10026759m.g, Thhalv10008094m.g, Thhalv10023917m.g, Thhalv10029031m.g, Thhalv10028214m.g, Thhalv10000283m.g, Thhalv10000573m.g, Thhalv10022163m.g, Thhalv10009254m.g, Thhalv10028756m.g,
Thhalv10013809m.g, Thhalv10010553m.g, Thhalv10024302m.g, Thhalv10028786m.g, Thhalv10021487m.g, Thhalv10021460m.g, Thhalv10004202m.g, Thhalv10025621m.g, Thhalv10020134m.g, Thhalv10029183m.g, Thhalv10029346m.g, Thhalv10009529m.g, Thhalv10019809m.g, Thhalv10009086m.g, Thhalv10014622m.g, Thhalv10015151m.g, Thhalv10024042m.g, Thhalv10027569m.g, Thhalv10024181m.g, Thhalv10002861m.g, Thhalv10028858m.g, Thhalv10027686m.g, Thhalv10012185m.g, Thhalv10000405m.g, Thhalv10026511m.g,
Thhalv10003896m.g, Thhalv10021852m.g, Thhalv10029357m.g, Thhalv10020905m.g, Thhalv10028779m.g, Thhalv10006420m.g, Thhalv10005960m.g, Thhalv10005665m.g, Thhalv10001750m.g, Thhalv10014505m.g, Thhalv10026858m.g, Thhalv10001802m.g, Thhalv10019322m.g, Thhalv10010731m.g, Thhalv10029233m.g, Thhalv10024286m.g, Thhalv10005558m.g, Thhalv10020972m.g, Thhalv10029491m.g, Thhalv10023949m.g, Thhalv10006435m.g, Thhalv10021623m.g
